A KEGG organism pathway
Organism: Parageobacillus thermoglucosidasius C56-YS93 (Prokaryotes > Bacteria > Bacilli > Parageobacillus)
Genes are placed on KEGG's reference pathway by orthology. The organism may not use every step.

[Reaction sequence 1 (genes listed for only part of it)]
Step 1: L-Leucine <=> 4-Methyl-2-oxopentanoate. L-Leucine + 2-Oxoglutarate <=> 4-Methyl-2-oxopentanoate + L-Glutamate (R01090, EC 2.6.1.42). Catalysed by branched-chain amino acid aminotransferase: Geoth_0978.
Step 2: 4-Methyl-2-oxopentanoate + Enzyme N6-(lipoyl)lysine => [Dihydrolipoyllysine-residue (2-methylpropanoyl)transferase] S-(3-methylbutanoyl)dihydrolipoyllysine. 4-Methyl-2-oxopentanoate + Thiamin diphosphate <=> 3-Methyl-1-hydroxybutyl-ThPP + CO2 (R07601, EC 1.2.4.4). Catalysed by 2-oxoisovalerate dehydrogenase E1 component subunit alpha: Geoth_1308, Geoth_1595; 2-oxoisovalerate dehydrogenase E1 component subunit beta: Geoth_1309, Geoth_1596. Then: 3-Methyl-1-hydroxybutyl-ThPP + Enzyme N6-(lipoyl)lysine <=> [Dihydrolipoyllysine-residue (2-methylpropanoyl)transferase] S-(3-methylbutanoyl)dihydrolipoyllysine + Thiamin diphosphate (R07602, EC 1.2.4.4). Catalysed by 2-oxoisovalerate dehydrogenase E1 component subunit alpha: Geoth_1308, Geoth_1595; 2-oxoisovalerate dehydrogenase E1 component subunit beta: Geoth_1309, Geoth_1596.
Step 3: [Dihydrolipoyllysine-residue (2-methylpropanoyl)transferase] S-(3-methylbutanoyl)dihydrolipoyllysine => 3-Methylbutanoyl-CoA + Enzyme N6-(dihydrolipoyl)lysine. 3-Methylbutanoyl-CoA + Enzyme N6-(dihydrolipoyl)lysine <=> CoA + [Dihydrolipoyllysine-residue (2-methylpropanoyl)transferase] S-(3-methylbutanoyl)dihydrolipoyllysine (R04097, EC 2.3.1.168). Catalysed by 2-oxoisovalerate dehydrogenase E2 component (dihydrolipoyl transacylase): Geoth_1310, Geoth_1597.
Step 4: Enzyme N6-(dihydrolipoyl)lysine => Enzyme N6-(lipoyl)lysine. Enzyme N6-(dihydrolipoyl)lysine + NAD+ <=> Enzyme N6-(lipoyl)lysine + NADH + H+ (R07618, EC 1.8.1.4). Catalysed by dihydrolipoyl dehydrogenase: Geoth_1307, Geoth_1598, Geoth_2860.
Step 5: From the product of step 3: 3-Methylbutanoyl-CoA => 3-Methylcrotonyl-CoA. 3-Methylbutanoyl-CoA + FAD <=> 3-Methylcrotonyl-CoA + FADH2 (R04095, EC 1.3.8.7). Catalysed by acyl-CoA dehydrogenase: Geoth_2581, Geoth_2891.
Step 6: 3-Methylcrotonyl-CoA => 3-Methylglutaconyl-CoA. Reaction R04138. No gene is listed for this step.
Step 7: 3-Methylglutaconyl-CoA <=> (S)-3-Hydroxy-3-methylglutaryl-CoA. Reaction R02085. No gene is listed for this step.
Step 8: (S)-3-Hydroxy-3-methylglutaryl-CoA => Acetoacetate. (S)-3-Hydroxy-3-methylglutaryl-CoA <=> Acetyl-CoA + Acetoacetate (R01360, EC 4.1.3.4). Catalysed by hydroxymethylglutaryl-CoA lyase: Geoth_1784.

[Reaction sequence 2]
Step 1: Propanoyl-CoA => (S)-Methylmalonyl-CoA. ATP + Propanoyl-CoA + HCO3- <=> ADP + Orthophosphate + (S)-Methylmalonyl-CoA (R01859, EC 6.4.1.3). Catalysed by propionyl-CoA carboxylase beta subunit: Geoth_1329.
Step 2: (S)-Methylmalonyl-CoA <=> (R)-Methylmalonyl-CoA. (R)-Methylmalonyl-CoA <=> (S)-Methylmalonyl-CoA (R02765, EC 5.1.99.1). Catalysed by methylmalonyl-CoA/ethylmalonyl-CoA epimerase: Geoth_1328.
Step 3: (R)-Methylmalonyl-CoA <=> Succinyl-CoA (R00833, EC 5.4.99.2). Catalysed by methylmalonyl-CoA mutase: Geoth_1318, Geoth_1319.

[Further reactions]
- L-Leucine <=> 4-Methyl-2-oxopentanoate. L-Leucine + H2O + NAD+ <=> 4-Methyl-2-oxopentanoate + Ammonia + NADH + H+ (R01088, EC 1.4.1.9). Catalysed by leucine dehydrogenase: Geoth_1305.
- 3-Methyl-2-oxobutanoic acid + Thiamin diphosphate => 2-Methyl-1-hydroxypropyl-ThPP. 3-Methyl-2-oxobutanoic acid + Thiamin diphosphate <=> 2-Methyl-1-hydroxypropyl-ThPP + CO2 (R07599, EC 1.2.4.4). Catalysed by 2-oxoisovalerate dehydrogenase E1 component subunit alpha: Geoth_1308, Geoth_1595; 2-oxoisovalerate dehydrogenase E1 component subunit beta: Geoth_1309, Geoth_1596.
- 2-Methyl-1-hydroxypropyl-ThPP + Enzyme N6-(lipoyl)lysine <=> [Dihydrolipoyllysine-residue (2-methylpropanoyl)transferase] S-(2-methylpropanoyl)dihydrolipoyllysine + Thiamin diphosphate (R07600, EC 1.2.4.4). Catalysed by 2-oxoisovalerate dehydrogenase E1 component subunit alpha: Geoth_1308, Geoth_1595; 2-oxoisovalerate dehydrogenase E1 component subunit beta: Geoth_1309, Geoth_1596.
- (S)-3-Methyl-2-oxopentanoic acid + Thiamin diphosphate => 2-Methyl-1-hydroxybutyl-ThPP. (S)-3-Methyl-2-oxopentanoic acid + Thiamin diphosphate <=> 2-Methyl-1-hydroxybutyl-ThPP + CO2 (R07603, EC 1.2.4.4). Catalysed by 2-oxoisovalerate dehydrogenase E1 component subunit alpha: Geoth_1308, Geoth_1595; 2-oxoisovalerate dehydrogenase E1 component subunit beta: Geoth_1309, Geoth_1596.
- Enzyme N6-(lipoyl)lysine + 2-Methyl-1-hydroxybutyl-ThPP => [Dihydrolipoyllysine-residue (2-methylpropanoyl)transferase] S-(2-methylbutanoyl)dihydrolipoyllysine + Thiamin diphosphate. 2-Methyl-1-hydroxybutyl-ThPP + Enzyme N6-(lipoyl)lysine <=> [Dihydrolipoyllysine-residue (2-methylpropanoyl)transferase] S-(2-methylbutanoyl)dihydrolipoyllysine + Thiamin diphosphate (R07604, EC 1.2.4.4). Catalysed by 2-oxoisovalerate dehydrogenase E1 component subunit alpha: Geoth_1308, Geoth_1595; 2-oxoisovalerate dehydrogenase E1 component subunit beta: Geoth_1309, Geoth_1596.
- [Dihydrolipoyllysine-residue (2-methylpropanoyl)transferase] S-(2-methylbutanoyl)dihydrolipoyllysine => (S)-2-Methylbutanoyl-CoA + Enzyme N6-(dihydrolipoyl)lysine. (S)-2-Methylbutanoyl-CoA + Enzyme N6-(dihydrolipoyl)lysine <=> CoA + [Dihydrolipoyllysine-residue (2-methylpropanoyl)transferase] S-(2-methylbutanoyl)dihydrolipoyllysine (R03174, EC 2.3.1.168). Catalysed by 2-oxoisovalerate dehydrogenase E2 component (dihydrolipoyl transacylase): Geoth_1310, Geoth_1597.
- (S)-2-Methylbutanoyl-CoA => 2-Methylbut-2-enoyl-CoA. (S)-2-Methylbutanoyl-CoA + Acceptor <=> 2-Methylbut-2-enoyl-CoA + Reduced acceptor (R03172, EC 1.3.8.1, 1.3.8.7). Catalysed by butyryl-CoA dehydrogenase: Geoth_3841; acyl-CoA dehydrogenase: Geoth_2581, Geoth_2891.
- 2-Methylbut-2-enoyl-CoA => (2S,3S)-3-Hydroxy-2-methylbutanoyl-CoA. (2S,3S)-3-Hydroxy-2-methylbutanoyl-CoA <=> 2-Methylbut-2-enoyl-CoA + H2O (R04204, EC 4.2.1.17). Catalysed by enoyl-CoA hydratase: Geoth_1581.
- 2-Methylacetoacetyl-CoA => Propanoyl-CoA + Acetyl-CoA. Propanoyl-CoA + Acetyl-CoA <=> CoA + 2-Methylacetoacetyl-CoA (R00927, EC 2.3.1.16). Catalysed by acetyl-CoA acyltransferase: Geoth_0561, Geoth_2577.
- Acetyl-CoA <=> Acetoacetyl-CoA. 2 Acetyl-CoA <=> CoA + Acetoacetyl-CoA (R00238, EC 2.3.1.16, 2.3.1.9). Catalysed by acetyl-CoA C-acetyltransferase: Geoth_2345, Geoth_3844; acetyl-CoA acyltransferase: Geoth_0561, Geoth_2577.
- [Dihydrolipoyllysine-residue (2-methylpropanoyl)transferase] S-(2-methylpropanoyl)dihydrolipoyllysine => 2-Methylpropanoyl-CoA + Enzyme N6-(dihydrolipoyl)lysine. 2-Methylpropanoyl-CoA + Enzyme N6-(dihydrolipoyl)lysine <=> CoA + [Dihydrolipoyllysine-residue (2-methylpropanoyl)transferase] S-(2-methylpropanoyl)dihydrolipoyllysine (R02662, EC 2.3.1.168). Catalysed by 2-oxoisovalerate dehydrogenase E2 component (dihydrolipoyl transacylase): Geoth_1310, Geoth_1597.
- 2-Methylpropanoyl-CoA => 2-Methylprop-2-enoyl-CoA. 2-Methylpropanoyl-CoA + Acceptor <=> 2-Methylprop-2-enoyl-CoA + Reduced acceptor (R02661, EC 1.3.8.1, 1.3.8.7). Catalysed by butyryl-CoA dehydrogenase: Geoth_3841; acyl-CoA dehydrogenase: Geoth_2581, Geoth_2891.
- 2-Methylprop-2-enoyl-CoA => (S)-3-Hydroxyisobutyryl-CoA. 2-Methylprop-2-enoyl-CoA + H2O <=> (S)-3-Hydroxyisobutyryl-CoA (R04224, EC 4.2.1.17). Catalysed by enoyl-CoA hydratase: Geoth_1581.
- (S)-Methylmalonate semialdehyde => Methylmalonate. (S)-Methylmalonate semialdehyde + NAD+ + H2O <=> Methylmalonate + NADH + H+ (R03869, EC 1.2.1.3). Catalysed by aldehyde dehydrogenase (NAD+): Geoth_1583, Geoth_2974.
- 3-Methylcrotonyl-CoA <=> 3-Hydroxyisovaleryl-CoA. 3-Hydroxyisovaleryl-CoA <=> 3-Methylcrotonyl-CoA + H2O (R04137, EC 4.2.1.17). Catalysed by enoyl-CoA hydratase: Geoth_1581.
- Acetoacetate => Acetoacetyl-CoA. ATP + Acetoacetate + CoA <=> AMP + Diphosphate + Acetoacetyl-CoA (R01357, EC 6.2.1.16). Catalysed by acetoacetyl-CoA synthetase: Geoth_1637.
- L-Valine <=> 3-Methyl-2-oxobutanoic acid. L-Valine + 2-Oxoglutarate <=> 3-Methyl-2-oxobutanoic acid + L-Glutamate (R01214, EC 2.6.1.42). Catalysed by branched-chain amino acid aminotransferase: Geoth_0978.
- L-Valine <=> 3-Methyl-2-oxobutanoic acid. L-Valine + H2O + NAD+ <=> 3-Methyl-2-oxobutanoic acid + Ammonia + NADH + H+ (R01434, EC 1.4.1.9). Catalysed by leucine dehydrogenase: Geoth_1305.
- 2-Methyl-3-oxopropanoate => Propanoyl-CoA. 2-Methyl-3-oxopropanoate + CoA + NAD+ <=> Propanoyl-CoA + CO2 + NADH + H+ (R00922, EC 1.2.1.27). Catalysed by malonate-semialdehyde dehydrogenase (acetylating) / methylmalonate-semialdehyde dehydrogenase: Geoth_2327, Geoth_2506.
- L-Isoleucine => (S)-3-Methyl-2-oxopentanoic acid. L-Isoleucine + H2O + Oxygen <=> (S)-3-Methyl-2-oxopentanoic acid + Ammonia + Hydrogen peroxide (R02197, EC 1.4.3.2). Catalysed by L-amino-acid oxidase: Geoth_1527.
- L-Isoleucine <=> (S)-3-Methyl-2-oxopentanoic acid. L-Isoleucine + 2-Oxoglutarate <=> (S)-3-Methyl-2-oxopentanoic acid + L-Glutamate (R02199, EC 2.6.1.42). Catalysed by branched-chain amino acid aminotransferase: Geoth_0978.
- L-3-Aminoisobutanoate <=> (S)-Methylmalonate semialdehyde. L-3-Aminoisobutanoate + 2-Oxoglutarate <=> (S)-Methylmalonate semialdehyde + L-Glutamate (R04188, EC 2.6.1.22). Catalysed by 4-aminobutyrate aminotransferase / (S)-3-amino-2-methylpropionate transaminase / 5-aminovalerate transaminase: Geoth_2292.

Name of this pathway: Valine, leucine and isoleucine degradation - Parageobacillus thermoglucosidasius C56-YS93
KEGG pathway gth00280
Class: Metabolism > Amino acid metabolism
